Organism: Granulicella pectinivorans. Proteins placed by automatic annotation (unreviewed entries).

Member: glucuronate isomerase (EC 5.3.1.12). Genes: uxaC (SAMN05421771_3717, A0A1I6MY22)
  D-glucuronate = D-fructuronate [RHEA:13049]
  aldehydo-D-galacturonate = keto-D-tagaturonate [RHEA:27702]
Member: mannonate dehydratase (EC 4.2.1.8). Genes: SAMN05421771_3075 (A0A1I6MNA3)
  D-mannonate = 2-dehydro-3-deoxy-D-gluconate + H2O [RHEA:20097]

Pathway: pentose and glucuronate interconversion (carbohydrate metabolism) in Granulicella pectinivorans.
